Organism: Lactuca sativa
Source: MapMan bin assignment (PLAZA 5.0)

Genes assigned to this bin (2):
- Lsat_1_v5_gn_3_90761
- Lsat_1_v5_gn_9_111181

MapMan bin: Secondary metabolism > terpenoids > carotenoid biosynthesis > xanthophylls > zeaxanthin epoxidase (ZEP)
Identifier: 9.1.6.2.3
Parent bin: Secondary metabolism > terpenoids > carotenoid biosynthesis > xanthophylls
